# Abcg8
Organism: Rattus norvegicus (translated from human by orthology)
Identifier: P58428
Protein name: ATP-binding cassette sub-family G member 8

Regulation collected from pathway and interaction resources:
1. Hnf4a represses transcription of Abcg8 [ExTRI, PAZAR, SIGNOR, TRRUST, DoRothEA confidence A; PMID 17403900, 21123766]
2. Nr5a2 (Nuclear receptor subfamily 5 group A member 2) induces transcription of Abcg8 [ExTRI, NTNU.Curated, TRRUST, DoRothEA confidence D; PMID 15121760]
3. Srebf2 represses transcription of Abcg8 [SIGNOR, TRRUST, DoRothEA confidence D; PMID 21123766]
4. Binding partners, no direction known: Abcg5 [DIP, HINT, HPRD, IntAct, SPIKE; PMID 27144356, 16870176, 34404721, 35988751, 12208867]